Organism: Cryptococcus deneoformans JEC21. Proteins placed by automatic annotation (unreviewed entries).

Sub-pathway: acetoacetyl-CoA from succinyl-CoA
Step 1 of 1: 3-oxoacid CoA-transferase (EC 2.8.3.5). Genes: CNL05860 (Q5K8F7)
  a 3-oxo acid + succinyl-CoA = a 3-oxoacyl-CoA + succinate [RHEA:24564]

Pathway: succinyl-CoA degradation (ketone metabolism) in Cryptococcus deneoformans JEC21.
